One subsystem of EMBL GEMs Corynebacterium xerosis NBRC 16721, a genome-scale metabolic model of Corynebacterium xerosis NBRC 16721: 70 reactions and 53 genes.
The model file names no subsystems; reactions are grouped by the subsystem or pathway that their identifiers have in BiGG, VMH, KEGG or MetaCyc, so a group may be only a fragment of its pathway.

1. 2 Phosphoglycolate transport inout via proton symport
   H+ [extracellular space] + 2-Phosphoglycolate [extracellular space] <-> 2-Phosphoglycolate [cytosol] + H+ [cytosol]

2. 5 Methylthio D ribose transport inout via proton symport
   5-Methylthio-D-ribose [extracellular space] + H+ [extracellular space] <-> 5-Methylthio-D-ribose [cytosol] + H+ [cytosol]

3. ACYSBMNt
   Acetyl-cystine-bimane [cytosol] <-> Acetyl-cystine-bimane [extracellular space]

4. L asparagine reversible transport via proton symport
   L-Asparagine [extracellular space] + H+ [extracellular space] <-> L-Asparagine [cytosol] + H+ [cytosol]
   Genes: CX1_RS01030

5. Beta Alanine transport in via proton symport
   Beta-Alanine [extracellular space] + H+ [extracellular space] -> Beta-Alanine [cytosol] + H+ [cytosol]
   Genes: CX1_RS06730

6. BMNt
   Bimane [cytosol] <-> Bimane [extracellular space]

7. Calcium efflux  via ABC system, EC 3.6.3, 3.6.3.8
   ATP [cytosol] + Calcium [cytosol] + H2O [cytosol] -> ADP [cytosol] + H+ [cytosol] + Phosphate [cytosol] + Calcium [extracellular space]
   Genes: CX1_RS03780

8. Cadmium transport out via ABC system, EC 3.6.3.46
   ATP [cytosol] + Cadmium [cytosol] + H2O [cytosol] -> ADP [cytosol] + H+ [cytosol] + Phosphate [cytosol] + Cadmium [extracellular space]
   Genes: CX1_RS01505 or CX1_RS09930 or CX1_RS10545

9. Cadminum transport out via antiport
   Cadmium [cytosol] + H+ [extracellular space] + Potassium [extracellular space] -> H+ [cytosol] + Potassium [cytosol] + Cadmium [extracellular space]
   Genes: CX1_RS01940

10. Choline transport via ABC system
   ATP [cytosol] + H2O [cytosol] + Choline [extracellular space] -> ADP [cytosol] + Choline [cytosol] + H+ [cytosol] + Phosphate [cytosol]
   Genes: CX1_RS06815 and CX1_RS06800 and CX1_RS06805 and CX1_RS06810

11. L cystine transport via ABC system
   ATP [cytosol] + H2O [cytosol] + L-Cystathionine [extracellular space] -> ADP [cytosol] + L-Cystathionine [cytosol] + H+ [cytosol] + Phosphate [cytosol]

12. Cytidine transport in via proton symport
   Cytidine [extracellular space] + H+ [extracellular space] -> Cytidine [cytosol] + H+ [cytosol]
   Genes: CX1_RS07350

13. Diacetyl transport out via proton antiport
   H+ [extracellular space] + Diacetyl [cytosol] -> H+ [cytosol] + Diacetyl [extracellular space]

14. D-alanine transport via proton symport
   D-Alanine [extracellular space] + H+ [extracellular space] <-> D-Alanine [cytosol] + H+ [cytosol]
   Genes: CX1_RS03785 or CX1_RS09750

15. Dihydroxyacetone transport via facilitated diffusion
   Dihydroxyacetone [extracellular space] <-> Dihydroxyacetone [cytosol]

16. D-serine transport via proton symport
   H+ [extracellular space] + D-Serine [extracellular space] <-> H+ [cytosol] + D-Serine [cytosol]
   Genes: CX1_RS03785

17. Iron (II) transport via ABC system
   ATP [cytosol] + H2O [cytosol] + Fe2+ [extracellular space] -> ADP [cytosol] + Fe2+ [cytosol] + H+ [cytosol] + Phosphate [cytosol]
   Genes: WP_060925605.1 and WP_060925614.1

18. Iron (III) transport via ABC system, EC 3.6.3.30
   ATP [cytosol] + H2O [cytosol] + Fe3+ [extracellular space] -> ADP [cytosol] + Fe3+ [cytosol] + H+ [cytosol] + Phosphate [cytosol]
   Genes: WP_060925605.1 and WP_060925614.1

19. Folate transport via proton simport
   H+ [extracellular space] + Folate [extracellular space] <-> H+ [cytosol] + Folate [cytosol]

20. D-fructose transport via PEP:Pyr PTS
   Phosphoenolpyruvate [cytosol] + D-Fructose [extracellular space] -> D-Fructose 1-phosphate [cytosol] + Pyruvate [cytosol]
   Genes: CX1_RS09155 or (ptsP and CX1_RS09155)

21. D-glucose transport via ABC system, EC 3.6.3.17
   ATP [cytosol] + H2O [cytosol] + D-Glucose [extracellular space] -> ADP [cytosol] + D-Glucose [cytosol] + H+ [cytosol] + Phosphate [cytosol]
   Genes: CX1_RS00540 and CX1_RS00535 and CX1_RS00530

22. D-glucuronate transport via proton symport, reversible
   D-Glucuronate [extracellular space] + H+ [extracellular space] <-> D-Glucuronate [cytosol] + H+ [cytosol]

23. L-glutamine transport via ABC system, EC 3.6.3.21
   ATP [cytosol] + H2O [cytosol] + L-Glutamine [extracellular space] -> ADP [cytosol] + L-Glutamine [cytosol] + H+ [cytosol] + Phosphate [cytosol]
   Genes: CX1_RS09240 and CX1_RS09235 and WP_046650761.1 and CX1_RS06500

24. L-glutamate transport via ABC system, EC 3.6.3.21
   ATP [cytosol] + H2O [cytosol] + L-Glutamate [extracellular space] -> ADP [cytosol] + L-Glutamate [cytosol] + H+ [cytosol] + Phosphate [cytosol]
   Genes: CX1_RS02745 and CX1_RS02750

25. L glutamate transport via proton symport  reversible
   L-Glutamate [extracellular space] + H+ [extracellular space] <-> L-Glutamate [cytosol] + H+ [cytosol]
   Genes: CX1_RS01770

26. Na+/glutamate symport
   L-Glutamate [extracellular space] + Sodium [extracellular space] -> L-Glutamate [cytosol] + Sodium [cytosol]
   Genes: CX1_RS10310 or CX1_RS01770

27. Glycine betaine transport via ABC system
   ATP [cytosol] + H2O [cytosol] + Glycine betaine [extracellular space] -> ADP [cytosol] + Glycine betaine [cytosol] + H+ [cytosol] + Phosphate [cytosol]
   Genes: CX1_RS06815 and CX1_RS06800 and CX1_RS06805 and CX1_RS06810

28. Glycine betaine transport via proton symport, reversible
   Glycine betaine [extracellular space] + H+ [extracellular space] <-> Glycine betaine [cytosol] + H+ [cytosol]
   Genes: CX1_RS00470 or CX1_RS01455

29. L isoleucine reversible transport via proton symport
   H+ [extracellular space] + L-Isoleucine [extracellular space] <-> H+ [cytosol] + L-Isoleucine [cytosol]
   Genes: WP_082719047.1

30. Inositol transport in via proton symport
   H+ [extracellular space] + Myo-Inositol [extracellular space] <-> H+ [cytosol] + Myo-Inositol [cytosol]
   Genes: CX1_RS03845

31. L leucine reversible transport via proton symport
   H+ [extracellular space] + L-Leucine [extracellular space] <-> H+ [cytosol] + L-Leucine [cytosol]
   Genes: WP_082719047.1

32. L-leucine transport in via sodium symport
   L-Leucine [periplasm] + Sodium [periplasm] <-> L-Leucine [cytosol] + Sodium [cytosol]
   Genes: WP_082719047.1

33. Na+/malate symporter
   L-Malate [extracellular space] + Sodium [extracellular space] -> L-Malate [periplasm] + Sodium [periplasm]

34. Malate transport via diffusion (periplasm to cytosol)
   H+ [periplasm] + L-Malate [periplasm] <-> H+ [cytosol] + L-Malate [cytosol]

35. Maltose transport via ABC system, EC 3.6.3.19
   ATP [cytosol] + H2O [cytosol] + Maltose [extracellular space] -> ADP [cytosol] + H+ [cytosol] + Maltose [cytosol] + Phosphate [cytosol]
   Genes: CX1_RS00540 and CX1_RS00535 and CX1_RS00530

36. MALTHPabc
   ATP [cytosol] + H2O [cytosol] + Maltoheptaose [extracellular space] -> ADP [cytosol] + H+ [cytosol] + Maltoheptaose [cytosol] + Phosphate [cytosol]
   Genes: CX1_RS00540 and CX1_RS00535 and CX1_RS00530

37. L-methionine transport via ABC system
   ATP [cytosol] + H2O [cytosol] + L-Methionine [extracellular space] -> ADP [cytosol] + H+ [cytosol] + L-Methionine [cytosol] + Phosphate [cytosol]
   Genes: CX1_RS03195 and CX1_RS03190 and CX1_RS03185

38. Magnesium transport in/out via permease (no H+)
   Magnesium [extracellular space] -> Magnesium [cytosol]
   Genes: CX1_RS05015 or WP_046651236.1 or mgtE

39. Manganese transport via ABC system, EC 3.6.3.35
   ATP [cytosol] + H2O [cytosol] + Mn2+ [extracellular space] -> ADP [cytosol] + H+ [cytosol] + Mn2+ [cytosol] + Phosphate [cytosol]

40. Sodium proton antiporter (H:NA is 2)
   Sodium [cytosol] + 2 H+ [extracellular space] -> 2 H+ [cytosol] + Sodium [extracellular space]
   Genes: WP_046649834.1

41. O-antigen unit (O5) translocase
   H+ [periplasm] + Undecaprenyl diphosphate galactose-rhamnose-mannose-abequose-acetyl [cytosol] -> H+ [cytosol] + Undecaprenyl diphosphate galactose-rhamnose-mannose-abequose-acetyl [periplasm]

42. O-antigen unit (O5) translocase
   Undecaprenyl diphosphate galactose-rhamnose-mannose-abequose-acetyl [periplasm] -> Undecaprenyl diphosphate galactose-rhamnose-mannose-abequose-acetyl [extracellular space]

43. Octadecanoate transport via proton symport
   H+ [periplasm] + Octadecanoate (n-C18:0) [periplasm] -> H+ [cytosol] + Octadecanoate (n-C18:0) [cytosol]

44. Octadecenoate transport via proton symport
   H+ [periplasm] + Octadecenoate (n-C18:1) [periplasm] -> H+ [cytosol] + Octadecenoate (n-C18:1) [cytosol]

45. Pdima translocase
   Phthiocerol dimycocerosate A (Mtb) [cytosol] -> Phthiocerol dimycocerosate A (Mtb) [extracellular space]

46. Phosphate transport via ABC system, EC 3.6.3.27
   ATP [cytosol] + H2O [cytosol] + Phosphate [extracellular space] -> ADP [cytosol] + H+ [cytosol] + 2 Phosphate [cytosol]
   Genes: pstB

47. Phosphate transport in/out via three Na+ symporter
   3 Sodium [extracellular space] + Phosphate [extracellular space] -> 3 Sodium [cytosol] + Phosphate [cytosol]
   Genes: WP_046650896.1

48. L-proline transport via ABC system
   ATP [cytosol] + H2O [cytosol] + L-Proline [extracellular space] -> ADP [cytosol] + H+ [cytosol] + Phosphate [cytosol] + L-Proline [cytosol]
   Genes: CX1_RS06815 and CX1_RS06800 and CX1_RS06805 and CX1_RS06810

49. Raffinose transport in via proton symport
   H+ [extracellular space] + Raffinose [extracellular space] -> H+ [cytosol] + Raffinose [cytosol]

50. D-ribose transport via ABC system, EC 3.6.3.17
   ATP [cytosol] + H2O [cytosol] + D-Ribose [extracellular space] -> ADP [cytosol] + H+ [cytosol] + Phosphate [cytosol] + D-Ribose [cytosol]
   Genes: CX1_RS00540 and CX1_RS00535 and CX1_RS00530

51. SKMt2
   H+ [extracellular space] + Shikimate [extracellular space] <-> H+ [cytosol] + Shikimate [cytosol]
   Genes: CX1_RS08490

52. Sulfate transport in via proton symport
   H+ [extracellular space] + Sulfate [extracellular space] -> H+ [cytosol] + Sulfate [cytosol]
   Genes: CX1_RS04640 or CX1_RS11085

53. Sulfur diffusion
   Sulfur [extracellular space] <-> Sulfur [cytosol]
   Genes: none (spontaneous)

54. Sucrose transport via PEP:Pyr PTS
   Phosphoenolpyruvate [cytosol] + Sucrose [extracellular space] -> Pyruvate [cytosol] + Sucrose 6-phosphate [cytosol]

55. Sulfate transport via ABC system, EC 3.6.3.25
   ATP [cytosol] + H2O [cytosol] + Sulfate [extracellular space] -> ADP [cytosol] + H+ [cytosol] + Phosphate [cytosol] + Sulfate [cytosol]
   Genes: CX1_RS11085

56. Tartrate/succinate antiporter
   Succinate [cytosol] + L-tartrate [extracellular space] <-> L-tartrate [cytosol] + Succinate [extracellular space]
   Genes: CX1_RS08975

57. Taurine transport via ABC system, EC 3.6.3.36
   ATP [cytosol] + H2O [cytosol] + Taurine [extracellular space] -> ADP [cytosol] + H+ [cytosol] + Phosphate [cytosol] + Taurine [cytosol]

58. Thymidine transport in via proton symport
   H+ [extracellular space] + Thymidine [extracellular space] -> H+ [cytosol] + Thymidine [cytosol]
   Genes: CX1_RS07350

59. L threonine reversible transport via proton symport
   H+ [extracellular space] + L-Threonine [extracellular space] <-> H+ [cytosol] + L-Threonine [cytosol]
   Genes: WP_082719164.1

60. Trehalose  transport via ABC system
   ATP [cytosol] + H2O [cytosol] + Trehalose [extracellular space] -> ADP [cytosol] + H+ [cytosol] + Phosphate [cytosol] + Trehalose [cytosol]
   Genes: CX1_RS00540 and CX1_RS00535 and CX1_RS00530

61. Thiosulfate transport via ABC system, EC 3.6.3.25
   ATP [cytosol] + H2O [cytosol] + Thiosulfate [extracellular space] -> ADP [cytosol] + H+ [cytosol] + Phosphate [cytosol] + Thiosulfate [cytosol]
   Genes: CX1_RS11085

62. Uracil transport in via proton symport
   H+ [extracellular space] + Uracil [extracellular space] -> H+ [cytosol] + Uracil [cytosol]
   Genes: WP_082719282.1

63. L valine reversible transport via proton symport
   H+ [extracellular space] + L-Valine [extracellular space] <-> H+ [cytosol] + L-Valine [cytosol]
   Genes: WP_082719047.1

64. D-xylose transport via ABC system
   ATP [cytosol] + H2O [cytosol] + D-Xylose [extracellular space] -> ADP [cytosol] + H+ [cytosol] + Phosphate [cytosol] + D-Xylose [cytosol]
   Genes: CX1_RS00540 and CX1_RS00535 and CX1_RS00530

65. D-xylose transport in via proton symport
   H+ [extracellular space] + D-Xylose [extracellular space] -> H+ [cytosol] + D-Xylose [cytosol]
   Genes: CX1_RS03845

66. Zinc transport out via antiport
   Zinc [cytosol] + H+ [extracellular space] + Potassium [extracellular space] -> H+ [cytosol] + Potassium [cytosol] + Zinc [extracellular space]
   Genes: CX1_RS01940

67. Cobalt transport via ABC system
   ATP [cytosol] + H2O [cytosol] + Co2+ [extracellular space] -> ADP [cytosol] + Co2+ [cytosol] + H+ [cytosol] + Phosphate [cytosol]
   Genes: CX1_RS05585 and CX1_RS05590 and CX1_RS05595

68. Cobalt (Co+2) transport via diffusion (extracellular to cytoplasm)
   Co2+ [cytosol] <-> Co2+ [extracellular space]
   Genes: WP_046651236.1

69. Copper transport via ABC system, EC 3.6.3.4
   ATP [cytosol] + H2O [cytosol] + Cu2+ [extracellular space] -> ADP [cytosol] + Cu2+ [cytosol] + H+ [cytosol] + Phosphate [cytosol]
   Genes: WP_082719248.1

70. Copper export via ATPase, EC 3.6.3.4
   ATP [cytosol] + Cu2+ [cytosol] + H2O [cytosol] -> ADP [cytosol] + H+ [cytosol] + Phosphate [cytosol] + Cu2+ [extracellular space]
   Genes: CX1_RS07640 or WP_082719248.1 or CX1_RS10545

Genes: CX1_RS01030, CX1_RS06730, CX1_RS03780, CX1_RS01505, CX1_RS09930, CX1_RS10545, CX1_RS01940, CX1_RS06815, CX1_RS06800, CX1_RS06805, CX1_RS06810, CX1_RS05585, CX1_RS05590, CX1_RS05595, WP_046651236.1, WP_082719248.1, CX1_RS07640, CX1_RS07350, CX1_RS03785, CX1_RS09750, WP_060925605.1, WP_060925614.1, CX1_RS09155, ptsP, CX1_RS00540, CX1_RS00535, CX1_RS00530, CX1_RS09240, CX1_RS09235, WP_046650761.1, CX1_RS06500, CX1_RS02745, CX1_RS02750, CX1_RS01770, CX1_RS10310, CX1_RS00470, CX1_RS01455, WP_082719047.1, CX1_RS03845, CX1_RS03195, CX1_RS03190, CX1_RS03185, CX1_RS05015, mgtE, WP_046649834.1, pstB, WP_046650896.1, CX1_RS08490, CX1_RS04640, CX1_RS11085, CX1_RS08975, WP_082719164.1, WP_082719282.1

Subsystem: Transport